Galactose metabolism in Echinicola soli

Class: Carbohydrate metabolism. Proteins placed by automatic annotation (unreviewed entries).

Member: galactokinase (EC 2.7.1.6). Genes: galK (FKX85_03155, A0A514CE47)
  alpha-D-galactose + ATP = alpha-D-galactose 1-phosphate + ADP + H(+) [RHEA:13553]
Member: UDP-glucose--hexose-1-phosphate uridylyltransferase (EC 2.7.7.12). Genes: FKX85_03150 (A0A514CE34)
  alpha-D-galactose 1-phosphate + UDP-alpha-D-glucose = alpha-D-glucose 1-phosphate + UDP-alpha-D-galactose [RHEA:13989]
Member: UDP-glucose 4-epimerase (EC 5.1.3.2). Genes: galE (FKX85_07040, A0A514CG55)
  UDP-alpha-D-glucose = UDP-alpha-D-galactose [RHEA:22168]
